AMP biosynthesis via salvage pathway in Ignatzschineria indica

Class: Purine metabolism. Proteins placed by automatic annotation (unreviewed entries).

Sub-pathway: AMP from ADP
Step 1 of 1: adenylate kinase (EC 2.7.4.3). Genes: adk (DC082_08770, A0A2U2AJ57)
  AMP + ATP = 2 ADP [RHEA:12973]

Sub-pathway: AMP from adenine
Step 1 of 1: adenine phosphoribosyltransferase (EC 2.4.2.7). Genes: apt (DC082_03475, A0A2U2AN55)
  AMP + diphosphate = 5-phospho-alpha-D-ribose 1-diphosphate + adenine [RHEA:16609]
